A KEGG organism pathway
Organism: Cupriavidus pauculus (Prokaryotes > Bacteria > Betaproteobacteria > Cupriavidus)
The steps and any description are KEGG's general ones. This genome's genes are matched to them by orthology.

[Reaction sequence 1]
(1) Catechol => cis,cis-Muconate. Catechol + Oxygen <=> cis,cis-Muconate (R00817, EC 1.13.11.1). Catalysed by catechol 1,2-dioxygenase: catA (EHF44_23075).
(2) cis,cis-Muconate <=> (S)-5-Oxo-2,5-dihydrofuran-2-acetate (R06989, EC 5.5.1.1). Catalysed by muconate cycloisomerase: EHF44_24900.
(3) (S)-5-Oxo-2,5-dihydrofuran-2-acetate <=> 2-Oxo-2,3-dihydrofuran-5-acetate (R06990, EC 5.3.3.4). Catalysed by muconolactone D-isomerase: catC (EHF44_24905).
(4) 2-Oxo-2,3-dihydrofuran-5-acetate => 3-Oxoadipate. 2-Oxo-2,3-dihydrofuran-5-acetate + H2O <=> 3-Oxoadipate (R02991, EC 3.1.1.24). Catalysed by 3-oxoadipate enol-lactonase: EHF44_04985, pcaD (EHF44_24915); 3-oxoadipate enol-lactonase / 4-carboxymuconolactone decarboxylase: pcaD (EHF44_19565).

[Further reactions]
- Cyclohexane-1-carboxylate => trans-4-Hydroxycyclohexanecarboxylate. Cyclohexane-1-carboxylate + 2 Reduced ferredoxin + Oxygen + 2 H+ <=> trans-4-Hydroxycyclohexanecarboxylate + 2 Oxidized ferredoxin + H2O (R13327, EC 1.14.15.40). Catalysed by 3-phenylpropionate/trans-cinnamate dioxygenase ferredoxin reductase component: EHF44_23875; ferredoxin, 2Fe-2S: fdx (EHF44_17230).
- 2-Hydroxymuconate <=> gamma-Oxalocrotonate (R03966, EC 5.3.2.6). Catalysed by 4-oxalocrotonate tautomerase: EHF44_07985, EHF44_09845.
- 3-Oxoadipate => 3-Oxoadipyl-CoA. Succinyl-CoA + 3-Oxoadipate <=> Succinate + 3-Oxoadipyl-CoA (R02990, EC 2.8.3.6). Catalysed by 3-oxoadipate CoA-transferase, alpha subunit: EHF44_22675; 3-oxoadipate CoA-transferase, beta subunit: EHF44_22680.
- 3-Oxoadipyl-CoA => Succinyl-CoA + Acetyl-CoA. Succinyl-CoA + Acetyl-CoA <=> CoA + 3-Oxoadipyl-CoA (R00829, EC 2.3.1.16, 2.3.1.174). Catalysed by acetyl-CoA acyltransferase: EHF44_03455, EHF44_14785; 3-oxoadipyl-CoA thiolase: pcaF (EHF44_22685).
- 3,4-Dihydroxybenzoate => 3-Carboxy-cis,cis-muconate. 3,4-Dihydroxybenzoate + Oxygen <=> 3-Carboxy-cis,cis-muconate (R01631, EC 1.13.11.3). Catalysed by protocatechuate 3,4-dioxygenase, alpha subunit: pcaG (EHF44_19575); protocatechuate 3,4-dioxygenase, beta subunit: pcaH (EHF44_19580).
- 3-Carboxy-cis,cis-muconate => 2-Carboxy-2,5-dihydro-5-oxofuran-2-acetate. 2-Carboxy-2,5-dihydro-5-oxofuran-2-acetate <=> 3-Carboxy-cis,cis-muconate (R03307, EC 5.5.1.2). Catalysed by 3-carboxy-cis,cis-muconate cycloisomerase: EHF44_19570.
- 2-Carboxy-2,5-dihydro-5-oxofuran-2-acetate <=> 2-Oxo-2,3-dihydrofuran-5-acetate. 2-Carboxy-2,5-dihydro-5-oxofuran-2-acetate <=> 2-Oxo-2,3-dihydrofuran-5-acetate + CO2 (R03470, EC 4.1.1.44). Catalysed by 4-carboxymuconolactone decarboxylase: EHF44_26090; 3-oxoadipate enol-lactonase / 4-carboxymuconolactone decarboxylase: pcaD.
- Parapyruvate => Pyruvate. Parapyruvate <=> 2 Pyruvate (R00008, EC 4.1.3.17). Catalysed by 4-hydroxy-4-methyl-2-oxoglutarate aldolase: EHF44_18865.
- 4-Hydroxybenzoate <=> 3,4-Dihydroxybenzoate. 4-Hydroxybenzoate + Oxygen + NADPH + H+ <=> 3,4-Dihydroxybenzoate + NADP+ + H2O (R01298, EC 1.14.13.2). Catalysed by p-hydroxybenzoate 3-monooxygenase: pobA (EHF44_19560).
- 4-Hydroxybenzoyl-CoA => 4-Hydroxybenzoate. 4-Hydroxybenzoyl-CoA + H2O <=> 4-Hydroxybenzoate + CoA (R01301, EC 3.1.2.23). Catalysed by 4-hydroxybenzoyl-CoA thioesterase: EHF44_11775.
- Benzoyl-CoA => 2,3-Epoxy-2,3-dihydrobenzoyl-CoA. Benzoyl-CoA + NADPH + H+ + Oxygen <=> 2,3-Epoxy-2,3-dihydrobenzoyl-CoA + NADP+ + H2O (R09555, EC 1.14.13.208). Catalysed by benzoyl-CoA 2,3-epoxidase subunit A: boxA (EHF44_15405); benzoyl-CoA 2,3-epoxidase subunit B: boxB (EHF44_15400).
- 2,3-Epoxy-2,3-dihydrobenzoyl-CoA => 3,4-Didehydroadipyl-CoA semialdehyde. 2,3-Epoxy-2,3-dihydrobenzoyl-CoA + 2 H2O <=> 3,4-Didehydroadipyl-CoA semialdehyde + Formate (R09556, EC 4.1.2.44). Catalysed by benzoyl-CoA-dihydrodiol lyase: EHF44_15395.
- 3-Hydroxypimeloyl-CoA => 3-Oxopimeloyl-CoA. 3-Hydroxypimeloyl-CoA + NAD+ <=> 3-Oxopimeloyl-CoA + NADH + H+ (R05305, EC 1.1.1.35). Catalysed by 3-hydroxyacyl-CoA dehydrogenase: EHF44_03460, EHF44_14795, EHF44_27625.
- 3-Oxopimeloyl-CoA => Glutaryl-CoA. 3-Oxopimeloyl-CoA + CoA <=> Glutaryl-CoA + Acetyl-CoA (R05586, EC 2.3.1.16). Catalysed by acetyl-CoA acyltransferase: EHF44_03455, EHF44_14785.
- Glutaryl-CoA => Crotonoyl-CoA. Glutaryl-CoA + Electron-transferring flavoprotein <=> Crotonoyl-CoA + Reduced electron-transferring flavoprotein + CO2 (R02488, EC 1.3.8.6). Catalysed by glutaryl-CoA dehydrogenase: EHF44_09620.
- Crotonoyl-CoA => (S)-3-Hydroxybutanoyl-CoA. (S)-3-Hydroxybutanoyl-CoA <=> Crotonoyl-CoA + H2O (R03026, EC 4.2.1.17). Catalysed by enoyl-CoA hydratase: EHF44_07565.
- (S)-3-Hydroxybutanoyl-CoA => Acetoacetyl-CoA. (S)-3-Hydroxybutanoyl-CoA + NADP+ <=> Acetoacetyl-CoA + NADPH + H+ (R01976, EC 1.1.1.157). Catalysed by 3-hydroxybutyryl-CoA dehydrogenase: EHF44_04390, EHF44_17500.
- Acetoacetyl-CoA => Acetyl-CoA. 2 Acetyl-CoA <=> CoA + Acetoacetyl-CoA (R00238, EC 2.3.1.16, 2.3.1.9). Catalysed by acetyl-CoA C-acetyltransferase: EHF44_04880, EHF44_14785, EHF44_15240, EHF44_15260, EHF44_19380; acetyl-CoA acyltransferase: EHF44_03455, EHF44_14785.
- Benzoate => Benzoyl-CoA. ATP + Benzoate + CoA <=> AMP + Diphosphate + Benzoyl-CoA (R01422, EC 6.2.1.25). Catalysed by benzoate-CoA ligase: EHF44_15385.
- 2,3-Dihydroxybenzoate => 3-Carboxy-2-hydroxymuconate semialdehyde. 2,3-Dihydroxybenzoate + Oxygen <=> 3-Carboxy-2-hydroxymuconate semialdehyde (R01507, EC 1.13.11.14). Catalysed by 2,3-dihydroxy-p-cumate/2,3-dihydroxybenzoate 3,4-dioxygenase: EHF44_23915.
- 4-Carboxy-4-hydroxy-2-oxoadipate <=> Oxaloacetate + Pyruvate (R00350, EC 4.1.3.17). Catalysed by 4-hydroxy-4-methyl-2-oxoglutarate aldolase: EHF44_18865.
- Benzoate => (1R,6S)-1,6-Dihydroxycyclohexa-2,4-diene-1-carboxylate. Benzoate + NADH + H+ + Oxygen <=> (1R,6S)-1,6-Dihydroxycyclohexa-2,4-diene-1-carboxylate + NAD+ (R05621, EC 1.14.12.10). Catalysed by benzoate/toluate 1,2-dioxygenase subunit alpha: EHF44_23080; benzoate/toluate 1,2-dioxygenase subunit beta: benB (EHF44_23085); benzoate/toluate 1,2-dioxygenase reductase component: EHF44_23090.
- (1R,6S)-1,6-Dihydroxycyclohexa-2,4-diene-1-carboxylate => Catechol. (1R,6S)-1,6-Dihydroxycyclohexa-2,4-diene-1-carboxylate + NAD+ <=> Catechol + NADH + CO2 + H+ (R00813, EC 1.3.1.25). Catalysed by dihydroxycyclohexadiene carboxylate dehydrogenase: EHF44_23095.
- Benzoate => (1R,6S)-1,6-Dihydroxycyclohexa-2,4-diene-1-carboxylate. Benzoate + NADPH + H+ + Oxygen <=> (1R,6S)-1,6-Dihydroxycyclohexa-2,4-diene-1-carboxylate + NADP+ (R05622, EC 1.14.12.10). Catalysed by benzoate/toluate 1,2-dioxygenase subunit alpha: EHF44_23080; benzoate/toluate 1,2-dioxygenase subunit beta: benB; benzoate/toluate 1,2-dioxygenase reductase component: EHF44_23090.
- Resorcinol => Benzene-1,2,4-triol. Resorcinol + FADH2 + Oxygen <=> Benzene-1,2,4-triol + FAD + H2O (R11348, EC 1.14.14.27). Catalysed by resorcinol 4-hydroxylase (FADH2): EHF44_23910.

[Compounds on the reference map, across all species]
Pyruvate; Acetyl-CoA; Oxaloacetate; Acetaldehyde; Catechol; Succinyl-CoA; Phenol; 4-Hydroxybenzoate; Benzoate; 2,3-Dihydroxybenzoate; 3,4-Dihydroxybenzoate; Acetoacetyl-CoA; Benzoyl-CoA; Glutaryl-CoA; Hydroquinone; 3-Hydroxybenzoate; 2-Hydroxy-2,4-pentadienoate; 2,5-Dihydroxybenzoate; 2-Hydroxymuconate semialdehyde; 3-Oxoadipate; Crotonoyl-CoA; Pimeloyl-CoA; (S)-3-Hydroxybutanoyl-CoA; 3-Carboxy-cis,cis-muconate; 2-Carboxy-2,5-dihydro-5-oxofuran-2-acetate; Benzene; Resorcinol; 2-Maleylacetate; 3-Oxoadipyl-CoA; Glutaconyl-1-CoA; cis,cis-Muconate; 2-Hydroxymuconate; 4-Methoxybenzoate; Benzene-1,2,4-triol; 4-Hydroxybenzoyl-CoA; gamma-Oxalocrotonate; 2-Oxo-2,3-dihydrofuran-5-acetate; 4-Hydroxy-2-oxopentanoate; 2-Pyrone-4,6-dicarboxylate; 3-Hydroxy-cis,cis-muconate; 4-Oxocyclohexanecarboxylate; cis-1,2-Dihydrobenzene-1,2-diol; 4-Carboxy-4-hydroxy-2-oxoadipate; (1E,3E)-4-Hydroxybuta-1,3-diene-1,2,4-tricarboxylate; trans-4-Hydroxycyclohexanecarboxylate; (1E)-4-Oxobut-1-ene-1,2,4-tricarboxylate; 3-Carboxy-2-hydroxymuconate semialdehyde; 4-Carboxy-2-hydroxymuconate semialdehyde; 3-Carboxy-2,5-dihydro-5-oxofuran-2-acetate; 2-Hydroxy-2-hydropyrone-4,6-dicarboxylate; Parapyruvate; 4-Methylene-2-oxoglutarate; (1R,6S)-1,6-Dihydroxycyclohexa-2,4-diene-1-carboxylate; Cyclohexa-1,5-diene-1-carbonyl-CoA; 2-Aminobenzenesulfonate; 3-Sulfocatechol; 3-Hydroxypimeloyl-CoA; 3-Oxopimeloyl-CoA; 6-Carboxyhex-2-enoyl-CoA; 6-Hydroxycyclohex-1-ene-1-carbonyl-CoA; Cyclohexa-2,5-diene-1-carbonyl-CoA; Cyclohexa-1,4-diene-1-carbonyl-CoA; Cyclohex-1-ene-1-carbonyl-CoA; 2-Hydroxycyclohexane-1-carbonyl-CoA; 2-Oxocyclohexane-1-carbonyl-CoA; 6-Oxocyclohex-1-ene-1-carbonyl-CoA; Cyclohexane-1-carboxylate; Cyclohexane-1-carbonyl-CoA; 5-Carboxy-2-pentenoyl-CoA; (S)-5-Oxo-2,5-dihydrofuran-2-acetate; 3,4-Didehydroadipyl-CoA; 3,4-Didehydroadipyl-CoA semialdehyde; 2,3-Epoxy-2,3-dihydrobenzoyl-CoA; 2,6-Dihydroxybenzoate; cis-4-Hydroxycyclohexane-1-carboxylate; 4-Oxocyclohex-2-ene-1-carboxylate; 4-Oxocyclohex-2,5-dienecarboxylate

The pathway described above: Benzoate degradation - Cupriavidus pauculus
KEGG pathway cpau00362
Class: Metabolism > Xenobiotics biodegradation and metabolism

[Modules complete in this genome]
- Benzoate degradation, benzoate => catechol / methylbenzoate => methylcatechol (M00551)
- Catechol ortho-cleavage, catechol => 3-oxoadipate (M00568)

[Related pathways]
- Glycolysis / Gluconeogenesis; Citrate cycle (TCA cycle); Tyrosine metabolism; Phenylalanine metabolism; Chlorocyclohexane and chlorobenzene degradation; Aminobenzoate degradation; Folate biosynthesis
